Benzoate degradation - Gordonia abscondita MP11Mi
KEGG pathway gabs00362
Organism: Gordonia abscondita MP11Mi
Derived from the reference map by orthology, which does not show that the pathway is active here.
Only part of this genome's gene assignments is listed here.
Class: Metabolism > Xenobiotics biodegradation and metabolism

[Reactions]
- Acetaldehyde <=> Acetyl-CoA. Acetaldehyde + CoA + NAD+ <=> Acetyl-CoA + NADH + H+ (R00228, EC 1.2.1.10). Catalysed by acetaldehyde dehydrogenase: dmpF (MP11Mi_29460).
- 3-Oxoadipyl-CoA => Succinyl-CoA + Acetyl-CoA. Succinyl-CoA + Acetyl-CoA <=> CoA + 3-Oxoadipyl-CoA (R00829, EC 2.3.1.16). Catalysed by acetyl-CoA acyltransferase: fadA5_2 (MP11Mi_08970).
- 3-Hydroxypimeloyl-CoA => 3-Oxopimeloyl-CoA. 3-Hydroxypimeloyl-CoA + NAD+ <=> 3-Oxopimeloyl-CoA + NADH + H+ (R05305, EC 1.1.1.35). Catalysed by 3-hydroxyacyl-CoA dehydrogenase / enoyl-CoA hydratase / 3-hydroxybutyryl-CoA epimerase: fadJ_2 (MP11Mi_11090).
- 3-Oxopimeloyl-CoA => Glutaryl-CoA. 3-Oxopimeloyl-CoA + CoA <=> Glutaryl-CoA + Acetyl-CoA (R05586, EC 2.3.1.16). Catalysed by acetyl-CoA acyltransferase: fadA5_2.
- Crotonoyl-CoA => (S)-3-Hydroxybutanoyl-CoA. (S)-3-Hydroxybutanoyl-CoA <=> Crotonoyl-CoA + H2O (R03026, EC 4.2.1.17). Catalysed by 3-hydroxyacyl-CoA dehydrogenase / enoyl-CoA hydratase / 3-hydroxybutyryl-CoA epimerase: fadJ_2.
- Acetoacetyl-CoA => Acetyl-CoA. 2 Acetyl-CoA <=> CoA + Acetoacetyl-CoA (R00238, EC 2.3.1.16). Catalysed by acetyl-CoA acyltransferase: fadA5_2.
